MapMan bin: Cell wall organisation > hemicellulose
Species: Medicago truncatula
Database: MapMan bin assignment (PLAZA 5.0)
Identifier: 21.2
Parent bin: Cell wall organisation
Child terms with annotated genes: Cell wall organisation > hemicellulose > xyloglucan (48); Cell wall organisation > hemicellulose > xylan (41); Cell wall organisation > hemicellulose > heteromannan (38); Cell wall organisation > hemicellulose > arabinogalactan (12)

Cell wall organisation > hemicellulose > xyloglucan (48):
- Medtr1g030220
- Medtr1g030230
- Medtr1g030265
- Medtr1g030340
- Medtr1g063020
- Medtr1g069460
- Medtr1g090430
- Medtr1g102430
- Medtr1g107135
- Medtr1g110980
- Medtr1g111000
- Medtr2g020730
- Medtr2g095800
- Medtr3g037340
- Medtr3g037560
- Medtr3g096900
- Medtr3g103500
- Medtr3g109040
- Medtr3g109840
- Medtr4g006010
- Medtr4g007220
- Medtr4g007360
- Medtr4g007380
- Medtr4g057450
- Medtr4g108780
- Medtr4g108940
- Medtr4g119880
- Medtr4g127370
- Medtr5g010350
- Medtr5g010370
- Medtr5g035070
- Medtr5g035080
- Medtr5g035090
- Medtr5g035150
- Medtr5g057990
- Medtr5g076930
- Medtr5g076940
- Medtr6g007807
- Medtr7g033230
- Medtr7g087190
- Medtr7g098650
- Medtr7g102260
- Medtr7g108675
- Medtr8g012320
- Medtr8g058553
- Medtr8g089805
- Medtr8g099865
- Medtr8g104970

Cell wall organisation > hemicellulose > xylan (41):
- Medtr1g017020
- Medtr1g019530
- Medtr1g019540
- Medtr1g021855
- Medtr1g029130
- Medtr1g082880
- Medtr1g089820
- Medtr2g084245
- Medtr3g005710
- Medtr3g070900
- Medtr3g071650
- Medtr3g092310
- Medtr3g095910
- Medtr3g103610
- Medtr3g110142
- Medtr3g111060
- Medtr3g111600
- Medtr4g014430
- Medtr4g014440
- Medtr4g016940
- Medtr4g057500
- Medtr4g071620
- Medtr4g094590
- Medtr4g094912
- Medtr4g118030
- Medtr4g122920
- Medtr5g016600
- Medtr5g019220
- Medtr5g036580
- Medtr5g082880
- Medtr5g083260
- Medtr6g008900
- Medtr7g068920
- Medtr7g070060
- Medtr7g094230
- Medtr7g109210
- Medtr7g113610
- Medtr8g078240
- Medtr8g096140
- Medtr8g096160
- Medtr8g463790

Cell wall organisation > hemicellulose > heteromannan (38):
Medtr0005s0150, Medtr1g039445, Medtr1g039480, Medtr1g061270, Medtr1g061280, Medtr1g061340, Medtr1g061510, Medtr1g085310, Medtr1g085320, Medtr1g085350, Medtr1g085420, Medtr1g085430, Medtr1g492700, Medtr2g038320, Medtr2g090390, Medtr2g438220, Medtr3g112060, Medtr4g008200, Medtr4g043760, Medtr4g055520, Medtr4g077910, Medtr4g078230, Medtr4g097230, Medtr4g097240, Medtr5g015260,
Medtr5g020890, Medtr5g029190, Medtr7g073550, Medtr7g073620, Medtr7g101950, Medtr7g103590, Medtr7g109200, Medtr7g111740, Medtr8g005270, Medtr8g005670, Medtr8g006550, Medtr8g027900, Medtr8g099300

Cell wall organisation > hemicellulose > arabinogalactan (12):
- Medtr4g048320
- Medtr4g097110
- Medtr6g011080
- Medtr4g022240
- Medtr8g463930
- Medtr2g088270
- Medtr4g053520
- Medtr4g013305
- Medtr3g073370
- Medtr5g015460
- Medtr2g078030
- Medtr4g035490
